Organism: Kalanchoe laxiflora
Source: KlaxifloraCyc enzyme list, placed on PMN pathways by enzyme name (computationally predicted pathway/genome database)

Reaction steps:
1. chlorophyllide b + phytyl diphosphate + 2 H+ => chlorophyll b + diphosphate (EC 2.5.1.62)
   no enzyme is linked to this step in the database
   follows step 7
2. chlorophyll b + NAD(P)H => 71-hydroxychlorophyll a + NAD(P)+ (EC 1.1.1.294)
   enzyme: chlorophyll b reductase, encoded by Kalax.0070s0024, Kalax.1090s0008, Kalax.0940s0008, Kalax.0396s0038
3. 71-hydroxychlorophyll a + 2 reduced ferredoxin [iron-sulfur] cluster + 2 H+ => chlorophyll a + 2 oxidized ferredoxin [iron-sulfur] cluster + H2O (EC 1.17.7.2)
   enzyme: 71-hydroxychlorophyll a reductase, encoded by Kalax.0026s0171, Kalax.0194s0002
4. chlorophyll a + diphosphate => chlorophyllide a + phytyl diphosphate + H+ (EC 2.5.1.62)
   enzyme: chlorophyll synthetase, encoded by Kalax.0087s0011, Kalax.0576s0008
5. chlorophyllide a + dioxygen + NADPH + H+ => 71-hydroxychlorophyllide a + H2O + NADP+ (EC 1.13.12.14)
   enzyme: Chlorophyllide a oxygenase, encoded by Kalax.0059s0053, Kalax.0278s0042, Kalax.1070s0004, Kalax.1121s0001
6. 71-hydroxychlorophyllide a + dioxygen + NADPH + H+ => 71-dihydroxychlorophyllide a + H2O + NADP+ (EC 1.13.12.14)
   enzyme: 71-hydroxychlorophyllide a monooxygenase, encoded by Kalax.0059s0053, Kalax.0278s0042, Kalax.1070s0004, Kalax.1121s0001
7. 71-dihydroxychlorophyllide a => chlorophyllide b + H2O (spontaneous)

Genes (12): Kalax.0070s0024, Kalax.1090s0008, Kalax.0940s0008, Kalax.0396s0038, Kalax.0026s0171, Kalax.0194s0002, Kalax.0087s0011, Kalax.0576s0008, Kalax.0059s0053, Kalax.0278s0042, Kalax.1070s0004, Kalax.1121s0001

This is the pathway chlorophyll cycle

Identifier: PWY-5068
Synonyms: chlorophyll b biosynthesis
Pathway class: Chlorophyll a Biosynthesis
Linked pathways: chlorophyll a -> chlorophyll a degradation I; phytyl diphosphate -> phytyl diphosphate biosynthesis; chlorophyllide a -> 3,8-divinyl-chlorophyllide a biosynthesis I (aerobic, light-dependent)
Evidence in the reference record: computational
References: PMID 9770552

Summary (from the reference record of this pathway):
General Information: Chlorophyll a (Chla) and chlorophyll b (Chlb) are the light harvesting pigments that function to capture photons and transfer them to the reaction centers. Chla and Chlb share the same structure except for the side chain at C-7 which is a methyl group in Chla and a formyl group in Chlb. Whereas the biosynthesis of Chla has been widely reported (see chlorophyll a biosynthesis I and chlorophyll a biosynthesis II), that of Chlb has been more elusive. Although it has long been known that Chla appears before Chlb when chlorophyll synthesis begins, little was known of the formation of the formyl group of Chlb. The discovery of the chlorophyllide a oxidase (CAO) showed that this enzyme was sufficient for the transition of a- to b-type chlorophyll pigments [PMID 10758481, 10468639]. The subsequent reduction of Chlb, back to Chla (and its hydrolysis to chlorophyllide a) suggested the existence of a cyclic pathway for chlorophylls interconversion [PMID 8576141, 16228557].
